Glycogen biosynthesis in Vibrio aerogenes CECT 7868

Class: Glycan biosynthesis. Proteins placed by automatic annotation (unreviewed entries).

Member: glucose-1-phosphate adenylyltransferase (EC 2.7.7.27). Genes: glgC_1 (VA7868_01362, A0A1M5XWQ0), glgC_2 (VA7868_03272, A0A1M5ZUS4)
  alpha-D-glucose 1-phosphate + ATP + H(+) = ADP-alpha-D-glucose + diphosphate [RHEA:12120]
Member: starch synthase (EC 2.4.1.21). Genes: glgA (VA7868_01361, A0A1M5XWV2)
  [(1->4)-alpha-D-glucosyl](n) + ADP-alpha-D-glucose = [(1->4)-alpha-D-glucosyl](n+1) + ADP + H(+) [RHEA:18189]
